Alkane degradation in Pseudomonas deceptionensis

Class: Hydrocarbon metabolism. Proteins placed by automatic annotation (unreviewed entries).

Other members. Genes: SAMN04489800_0997 (A0A0J6J4S5)
